# RNA biosynthesis > RNA polymerase II-dependent transcription > transcription co-activation > TFIId complex > TATA-box-binding component

Organism: Cucumis sativus L.
Source: MapMan bin assignment (PLAZA 5.0)

Genes assigned to this bin (1):
- CsaV3_1G041520

Identifier: 15.3.4.2.1
Parent bin: RNA biosynthesis > RNA polymerase II-dependent transcription > transcription co-activation > TFIId complex
